7,8-dihydroneopterin triphosphate biosynthesis in Anopheles epiroticus

Class: Cofactor biosynthesis. Proteins placed by automatic annotation (unreviewed entries).

Other members. Genes: AEPI006709 (A0A182PIE7)
